Arginine biosynthesis in Intestinibaculum porci SG0102

Genome GCF_003925875.1 (Erysipelotrichia); 12 of 12 orthologous groups present.

- ArgA, N-acetylglutamate synthase (COG1246; EC 2.3.1.1): SG0102_RS01870 (WP_125118381.1, 153 aa)
  L-glutamate + acetyl-CoA = N-acetyl-L-glutamate + CoA + H(+)
- ArgJ, Glutamate N-acetyltransferase (ornithine transacetylase) (COG1364; EC 2.3.1.1;EC 2.3.1.35): SG0102_RS00695 (WP_125118172.1, 405 aa)
  L-glutamate + acetyl-CoA = N-acetyl-L-glutamate + CoA + H(+); N(2)-acetyl-L-ornithine + L-glutamate = N-acetyl-L-glutamate + L-ornithine
- ArgB, N-acetylglutamate kinase (COG0548; EC 2.7.2.8): SG0102_RS00700 (WP_125118173.1, 285 aa)
  N-acetyl-L-glutamate + ATP = N-acetyl-L-glutamyl 5-phosphate + ADP
- ArgC, N-acetyl-gamma-glutamylphosphate reductase (COG0002; EC 1.2.1.38): SG0102_RS00690 (WP_125118171.1, 344 aa)
  N-acetyl-L-glutamate 5-semialdehyde + phosphate + NADP(+) = N-acetyl-L-glutamyl 5-phosphate + NADPH + H(+)
- ArgD, Acetylornithine aminotransferase (COG0160; EC 2.6.1.11): SG0102_RS14270 (WP_125120557.1, 415 aa)
  N(2)-acetyl-L-ornithine + 2-oxoglutarate = N-acetyl-L-glutamate 5-semialdehyde + L-glutamate
- ArgD, Acetylornithine aminotransferase (COG4992; EC 2.6.1.11;EC 2.6.1.17): SG0102_RS12965 (WP_125120808.1, 393 aa)
  N(2)-acetyl-L-ornithine + 2-oxoglutarate = N-acetyl-L-glutamate 5-semialdehyde + L-glutamate; N-succinyl-(2S,6S)-2,6-diaminopimelate + 2-oxoglutarate = (S)-2-succinylamino-6-oxoheptanedioate + L-glutamate
- ArgE, Acetylornithine deacetylase (COG0624; EC 3.5.1.16): SG0102_RS10720 (WP_125119911.1, 456 aa)
  N(2)-acetyl-L-ornithine + H2O = L-ornithine + acetate
- CarA, Carbamoylphosphate synthase small subunit (COG0505; EC 6.3.5.5): SG0102_RS00980 (WP_125118217.1, 359 aa)
  hydrogencarbonate + L-glutamine + 2 ATP + H2O = carbamoyl phosphate + L-glutamate + 2 ADP + phosphate + 2 H(+)
- CarB, Carbamoylphosphate synthase large subunit (COG0458; EC 6.3.5.5): SG0102_RS00985 (WP_125118218.1, 1066 aa), SG0102_RS01555 (WP_125118322.1, 392 aa)
  hydrogencarbonate + L-glutamine + 2 ATP + H2O = carbamoyl phosphate + L-glutamate + 2 ADP + phosphate + 2 H(+)
- ArgF, Ornithine carbamoyltransferase (COG0078; EC 2.1.3.3): SG0102_RS10250 (WP_125119834.1, 327 aa)
  carbamoyl phosphate + L-ornithine = L-citrulline + phosphate + H(+)
- ArgG, Argininosuccinate synthase (COG0137; EC 6.3.4.5): SG0102_RS00680 (WP_125118169.1, 404 aa)
  L-citrulline + L-aspartate + ATP = 2-(N(omega)-L-arginino)succinate + AMP + diphosphate + H(+)
- ArgH, Argininosuccinate lyase (COG0165; EC 4.3.2.1): SG0102_RS00685 (WP_125118170.1, 459 aa)
  2-(N(omega)-L-arginino)succinate = fumarate + L-arginine
